Organism: Brachypodium distachyon
Source: MapMan bin assignment (PLAZA 5.0)

Genes assigned to this bin (1):
- LOC100842258 (RNA-binding protein 25)

MapMan bin: RNA processing > pre-mRNA splicing > U2-type-intron-specific major spliceosome > U1 small nuclear ribonucleoprotein particle (snRNP) > accessory protein activities > pre-mRNA splicing factor (RBM25)
Identifier: 16.2.1.1.5.1
Parent bin: RNA processing > pre-mRNA splicing > U2-type-intron-specific major spliceosome > U1 small nuclear ribonucleoprotein particle (snRNP) > accessory protein activities
